Peribacillus simplex RZ14
=========================

Carbohydrate-active enzymes of this genome, by CAZy family (locus or protein name [GenBank protein]).
Taxonomy ID: 1478
Lineage: cellular organisms; Bacteria; Bacillati; Bacillota; Bacilli; Caryophanales; Bacillaceae; Peribacillus
Glycoside Hydrolases (GH) in 30 proteins; GlycosylTransferases (GT) in 35 proteins; Carbohydrate Esterases (CE) in 8 proteins; Carbohydrate-Binding Modules (CBM) in 26 proteins

GH1 (1): QNH43_06555 [WHY57933.1]
GH3 (2): QNH43_24965 (NagZ) [WHY56313.1]; QNH43_12560 [WHY59029.1]
GH4 (1): QNH43_08470 [WHY58290.1]
GH13 (5): QNH43_06010 [WHY57834.1]; QNH43_27390 [WHY56766.1]; QNH43_25700 [WHY56448.1]; QNH43_10860 (TreC) [WHY58715.1]; QNH43_06005 [WHY57833.1]
GH14+CBM20 (1): QNH43_13705 [WHY59231.1]
GH15 (1): QNH43_14430 [WHY54387.1]
GH23 (1): QNH43_13365 [WHY59369.1]
GH25+CBM50 (1): QNH43_09690 [WHY58505.1]
GH32 (3): QNH43_23570 [WHY56078.1]; QNH43_09130 [WHY59327.1]; QNH43_10055 [WHY58567.1]
GH32+CBM66+CBM66+CBM38 (1): QNH43_09095 [WHY59326.1]
GH68 (1): QNH43_09125 [WHY58398.1]
GH73 (1): QNH43_24030 [WHY56165.1]
GH73+CBM50 (1): QNH43_10935 [WHY58727.1]
GH170 (1): QNH43_12555 [WHY59028.1]
GH171 (1): QNH43_12565 [WHY59030.1]
GHnc (2): QNH43_11970 [WHY58915.1]; QNH43_15085 [WHY54512.1]
GT1 (1): QNH43_22835 [WHY55945.1]
GT2 (5): QNH43_04495 [WHY57556.1]; QNH43_18925 [WHY55220.1]; QNH43_15210 [WHY54534.1]; QNH43_26375 [WHY56572.1]; QNH43_15195 (fragment) [WHY54531.1]
GT4 (14): QNH43_14330 [WHY54368.1]; QNH43_18940 (fragment) [WHY55223.1]; QNH43_26335 [WHY56565.1]; QNH43_26355 [WHY56569.1]; QNH43_14305 (fragment) [WHY54364.1]; QNH43_23160 [WHY56002.1]; QNH43_04065 [WHY57478.1]; QNH43_24000 [WHY56159.1]; QNH43_14285 (fragment) [WHY54360.1]; QNH43_24550 [WHY56258.1]; QNH43_04075 [WHY57480.1]; QNH43_18935 [WHY55222.1]; QNH43_24555 (fragment) [WHY59487.1]; QNH43_17175 (BshA) [WHY54894.1]
GT5 (1): QNH43_14410 (GlgA) [WHY54383.1]
GT23 (2): QNH43_15175 [WHY54528.1]; QNH43_15165 [WHY54527.1]
GT26 (1): QNH43_26340 [WHY56566.1]
GT27 (1): QNH43_15135 [WHY54521.1]
GT28 (2): QNH43_15965 [WHY59393.1]; QNH43_24200 [WHY56196.1]
GT51 (5): QNH43_23475 [WHY56061.1]; QNH43_17030 [WHY54866.1]; QNH43_26885 [WHY56670.1]; QNH43_05405 [WHY57725.1]; QNH43_20165 [WHY55454.1]
GT119 (3): QNH43_06935 [WHY58001.1]; QNH43_07665 (SpovE) [WHY58141.1]; QNH43_25665 [WHY56441.1]
CE4 (6): QNH43_02995 (PdaA) [WHY57292.1]; QNH43_00925 (PdaB) [WHY56945.1]; QNH43_21315 [WHY55664.1]; QNH43_24270 [WHY56208.1]; QNH43_08230 [WHY58247.1]; QNH43_15885 [WHY54657.1]
CE9 (1): QNH43_01240 (NagA) [WHY56996.1]
CE14 (1): QNH43_17180 (Bshb1) [WHY54895.1]
CBM34+GH13 (1): QNH43_05995 [WHY57831.1]
CBM50 (9): QNH43_14765 [WHY54452.1]; QNH43_10910 [WHY58723.1]; QNH43_27460 [WHY56780.1]; QNH43_21745 [WHY59457.1]; QNH43_19385 (SpoviD) [WHY55307.1]; QNH43_19215 (SafA) [WHY55275.1]; QNH43_15840 [WHY54648.1]; QNH43_17445 [WHY54946.1]; QNH43_02735 [WHY57246.1]
CBM50+CBM50 (4): QNH43_25075 [WHY56334.1]; QNH43_15475 [WHY54583.1]; QNH43_20720 [WHY55558.1]; QNH43_09740 [WHY58514.1]
CBM50+CBM50+CBM50 (2): QNH43_04560 [WHY57568.1]; QNH43_26395 [WHY56576.1]
CBM50+CBM50+CBM50+GH18 (1): QNH43_23800 [WHY59479.1]
CBM50+CBM50+GH18 (3): QNH43_22735 [WHY55926.1]; QNH43_25195 [WHY56356.1]; QNH43_15250 [WHY54542.1]
CBMnc+GH13 (1): QNH43_14425 (GlgB) [WHY54386.1]